Pathway: Viral life cycle - HIV-1 - Lottia gigantea (owl limpet)
KEGG pathway lgi03250
Organism: Lottia gigantea (owl limpet) (Eukaryotes > Animals > other Protostomes > Mollusks)
Derived from the reference map by orthology, which does not show that the pathway is active here.
Class: Genetic Information Processing > Information processing in viruses

[Interactions and regulation (reference wiring, genes placed by orthology)]
* LOTGIDRAFT_118151 [HGS] binds LOTGIDRAFT_119455 [TSG101].
* LOTGIDRAFT_177445 [TRPO3] binds LOTGIDRAFT_161356 [CPSF6_7]/LOTGIDRAFT_179298 [CPSF6_7].
* LOTGIDRAFT_161356 [CPSF6_7]/LOTGIDRAFT_179298 [CPSF6_7] binds LOTGIDRAFT_177445 [TRPO3].
* LOTGIDRAFT_104069 [RAN] binds LOTGIDRAFT_224905 [XPO1].
* LOTGIDRAFT_228539 [AFF4] binds LOTGIDRAFT_184719 [CDK9]/LOTGIDRAFT_207088 [CDK9] and LOTGIDRAFT_234674 [ELL].
* LOTGIDRAFT_184719 [CDK9]/LOTGIDRAFT_207088 [CDK9] phosphorylates LOTGIDRAFT_206245 [WHSC2]/LOTGIDRAFT_227518 [COBRA1]/LOTGIDRAFT_163718 [TH1L] and LOTGIDRAFT_237930 [SUPT4H1]/LOTGIDRAFT_225963 [SUPT5H].

[Genes]
* LOTGIDRAFT_52363: hypothetical protein [K18739]
* LOTGIDRAFT_123571: hypothetical protein [K22544; EC 3.1.5.-]
* LOTGIDRAFT_175167: hypothetical protein [K22544; EC 3.1.5.-]
* LOTGIDRAFT_61530: hypothetical protein [K22544; EC 3.1.5.-]
* LOTGIDRAFT_180428: hypothetical protein [K09578; EC 5.2.1.8]
* LOTGIDRAFT_161356: hypothetical protein [K14398]
* LOTGIDRAFT_179298: hypothetical protein [K14398]
* LOTGIDRAFT_177445: hypothetical protein [K15436]
* LOTGIDRAFT_231853: hypothetical protein [K12172; EC 2.3.2.-]
* LOTGIDRAFT_136183: hypothetical protein [K04498; EC 2.3.1.48]
* LOTGIDRAFT_106754: hypothetical protein [K06062; EC 2.3.1.48]
* LOTGIDRAFT_143660: hypothetical protein [K06062; EC 2.3.1.48]
* LOTGIDRAFT_184719: hypothetical protein [K02211; EC 2.7.11.22, 2.7.11.23]
* LOTGIDRAFT_207088: hypothetical protein [K02211; EC 2.7.11.22, 2.7.11.23]
* LOTGIDRAFT_228539: hypothetical protein [K15185]
* LOTGIDRAFT_234674: hypothetical protein [K15183]
* LOTGIDRAFT_206245: hypothetical protein [K15179]
* LOTGIDRAFT_227518: hypothetical protein [K15180]
* LOTGIDRAFT_163718: hypothetical protein [K15181]
* LOTGIDRAFT_237930: hypothetical protein [K15171]
* LOTGIDRAFT_225963: hypothetical protein [K15172]
* LOTGIDRAFT_224905: hypothetical protein [K14290]
* LOTGIDRAFT_104069: hypothetical protein [K07936]
* LOTGIDRAFT_112524: hypothetical protein [K01349; EC 3.4.21.75]
* LOTGIDRAFT_165915: hypothetical protein [K25655]
* LOTGIDRAFT_118151: hypothetical protein [K12182]
* LOTGIDRAFT_119455: hypothetical protein [K12183]
* LOTGIDRAFT_229048: hypothetical protein [K12195]
* LOTGIDRAFT_203722: hypothetical protein [K12194]
* LOTGIDRAFT_207048: hypothetical protein [K12200]
* LOTGIDRAFT_114287: hypothetical protein [K12196]
* LOTGIDRAFT_218616: hypothetical protein [K12196]
